L-valine biosynthesis in Vreelandella subglaciescola

Class: Amino-acid biosynthesis. Proteins placed by automatic annotation (unreviewed entries).

Sub-pathway: L-valine from pyruvate
Step 1 of 4: acetolactate synthase (EC 2.2.1.6). Genes: SAMN05878437_1516 (A0A1M7GGQ6), SAMN05878437_1517 (A0A1M7GH64)
  2 pyruvate + H(+) = (2S)-2-acetolactate + CO2 [RHEA:25249]
Step 2 of 4: ketol-acid reductoisomerase (NADP(+)) (EC 1.1.1.86); ketol-acid reductoisomerase [NAD(P)(+)] (EC 1.1.1.383). Genes: ilvC (SAMN05878437_2209, A0A1M7HLL5)
  (2R)-2,3-dihydroxy-3-methylbutanoate + NADP(+) = (2S)-2-acetolactate + NADPH + H(+) [RHEA:22068]
  (2R,3R)-2,3-dihydroxy-3-methylpentanoate + NADP(+) = (S)-2-ethyl-2-hydroxy-3-oxobutanoate + NADPH + H(+) [RHEA:13493]
Step 3 of 4: dihydroxy-acid dehydratase (EC 4.2.1.9). Genes: ilvD (SAMN05878437_1011, A0A1M7FP57)
  (2R,3R)-2,3-dihydroxy-3-methylpentanoate = (S)-3-methyl-2-oxopentanoate + H2O [RHEA:27694]
  (2R)-2,3-dihydroxy-3-methylbutanoate = 3-methyl-2-oxobutanoate + H2O [RHEA:24809]
Step 4 of 4: branched-chain-amino-acid transaminase (EC 2.6.1.42). Genes: SAMN05878437_1273 (A0A1M7G5F4)
  L-isoleucine + 2-oxoglutarate = (S)-3-methyl-2-oxopentanoate + L-glutamate [RHEA:24801]
  L-valine + 2-oxoglutarate = 3-methyl-2-oxobutanoate + L-glutamate [RHEA:24813]
  L-leucine + 2-oxoglutarate = 4-methyl-2-oxopentanoate + L-glutamate [RHEA:18321]
